Organism: Thiopseudomonas alkaliphila. Proteins placed by automatic annotation (unreviewed entries).

Sub-pathway: UMP from uracil
Step 1 of 1: uracil phosphoribosyltransferase (EC 2.4.2.9). Genes: upp (AKN88_03750, A0A0K1XD96)
  UMP + diphosphate = 5-phospho-alpha-D-ribose 1-diphosphate + uracil [RHEA:13017]

Pathway: UMP biosynthesis via salvage pathway (pyrimidine metabolism) in Thiopseudomonas alkaliphila.
